Chromatin organisation > nucleosome remodeling > SWI/SNF chromatin remodeling complexes > core modules > component BSH
Chenopodium quinoa, MapMan bin assignment (MapMan store resource 546)

Identifier: 12.4.1.1.5
Parent bin: Chromatin organisation > nucleosome remodeling > SWI/SNF chromatin remodeling complexes > core modules

Genes assigned to this bin (2):
- aur62002525-ra
- aur62023666-ra
